TRNA-queuosine biosynthesis in Thiospirillum jenense

Class: tRNA modification. Proteins placed by automatic annotation (unreviewed entries).

Member: preQ1 synthase (EC 1.7.1.13). Genes: queF (HUK38_06425, A0A839HF57)
  7-aminomethyl-7-carbaguanine + 2 NADP(+) = 7-cyano-7-carbaguanine + 2 NADPH + 3 H(+) [RHEA:13409]
Member: tRNA-guanosine(34) preQ1 transglycosylase (EC 2.4.2.29). Genes: tgt (HUK38_04065, A0A839HDC8)
  7-aminomethyl-7-carbaguanine + guanosine(34) in tRNA = 7-aminomethyl-7-carbaguanosine(34) in tRNA + guanine [RHEA:24104]
Member: S-adenosylmethionine:tRNA ribosyltransferase-isomerase (EC 2.4.99.17). Genes: queA (HUK38_13020, A0A839HKG0)
  7-aminomethyl-7-carbaguanosine(34) in tRNA + S-adenosyl-L-methionine = epoxyqueuosine(34) in tRNA + adenine + L-methionine + 2 H(+) [RHEA:32155]
Member: epoxyqueuosine reductase (EC 1.17.99.6). Genes: queG (HUK38_00900, A0A839HC59)
  epoxyqueuosine(34) in tRNA + AH2 = queuosine(34) in tRNA + A + H2O [RHEA:32159]
